A KEGG organism pathway
Organism: Suncus etruscus (white-toothed pygmy shrew) (Eukaryotes > Animals > Mammals > Eulipotyphla)
Projected from a reference pathway through KEGG orthologs, so not all of it need apply to this organism.

Reaction sequence 1:
1. Acetyl-CoA <=> Acetoacetyl-CoA. 2 Acetyl-CoA <=> CoA + Acetoacetyl-CoA (R00238, EC 2.3.1.9). Catalysed by acetyl-CoA C-acetyltransferase: ACAT2 (125996441), ACAT1 (126016460).
2. Acetoacetyl-CoA + Acetyl-CoA => (S)-3-Hydroxy-3-methylglutaryl-CoA. (S)-3-Hydroxy-3-methylglutaryl-CoA + CoA <=> Acetyl-CoA + H2O + Acetoacetyl-CoA (R01978, EC 2.3.3.10). Catalysed by hydroxymethylglutaryl-CoA synthase: HMGCS2 (125997482), HMGCS1 (126001068), 126006414.
3. (S)-3-Hydroxy-3-methylglutaryl-CoA => (R)-Mevalonate. (R)-Mevalonate + CoA + 2 NADP+ <=> (S)-3-Hydroxy-3-methylglutaryl-CoA + 2 NADPH + 2 H+ (R02082, EC 1.1.1.34). Catalysed by hydroxymethylglutaryl-CoA reductase (NADPH): HMGCR (126001477).
4. (R)-Mevalonate => (R)-5-Phosphomevalonate. ATP + (R)-Mevalonate <=> ADP + (R)-5-Phosphomevalonate (R02245, EC 2.7.1.36). Catalysed by mevalonate kinase: MVK (126000633).
5. (R)-5-Phosphomevalonate => (R)-5-Diphosphomevalonate. ATP + (R)-5-Phosphomevalonate <=> ADP + (R)-5-Diphosphomevalonate (R03245, EC 2.7.4.2). Catalysed by phosphomevalonate kinase: PMVK (126020765).
6. (R)-5-Diphosphomevalonate => Isopentenyl diphosphate. ATP + (R)-5-Diphosphomevalonate <=> ADP + Orthophosphate + Isopentenyl diphosphate + CO2 (R01121, EC 4.1.1.33). Catalysed by diphosphomevalonate decarboxylase: MVD (126027751).
7. Isopentenyl diphosphate <=> Dimethylallyl diphosphate (R01123, EC 5.3.3.2). Catalysed by isopentenyl-diphosphate Delta-isomerase: 126013261, 126014190, 126014192, 126014193, 126014195, 126014198.

Reaction sequence 2:
1. Dimethylallyl diphosphate + Isopentenyl diphosphate => Geranyl diphosphate. Dimethylallyl diphosphate + Isopentenyl diphosphate <=> Diphosphate + Geranyl diphosphate (R01658, EC 2.5.1.1). Catalysed by farnesyl diphosphate synthase: 125999449, 126006448, FDPS (126020728), 126020738, 126020739; geranylgeranyl diphosphate synthase, type III: GGPS1 (126030761).
2. Geranyl diphosphate + Isopentenyl diphosphate => trans,trans-Farnesyl diphosphate. Geranyl diphosphate + Isopentenyl diphosphate <=> Diphosphate + trans,trans-Farnesyl diphosphate (R02003, EC 2.5.1.10). Catalysed by farnesyl diphosphate synthase: 125999449, 126006448, FDPS, 126020738, 126020739; geranylgeranyl diphosphate synthase, type III: GGPS1.
3. trans,trans-Farnesyl diphosphate + Isopentenyl diphosphate => Geranylgeranyl diphosphate. trans,trans-Farnesyl diphosphate + Isopentenyl diphosphate <=> Diphosphate + Geranylgeranyl diphosphate (R02061, EC 2.5.1.29). Catalysed by geranylgeranyl diphosphate synthase, type III: GGPS1.

Further reactions:
trans,trans-Farnesyl diphosphate => ditrans,polycis-Polyprenyl diphosphate. trans,trans-Farnesyl diphosphate + n Isopentenyl diphosphate <=> ditrans,polycis-Polyprenyl diphosphate + n Diphosphate (R05556, EC 2.5.1.87). Catalysed by ditrans,polycis-polyprenyl diphosphate synthase: DHDDS (126011203); dehydrodolichyl diphosphate syntase complex subunit NUS1: NUS1 (126006037).
trans,trans-Farnesyl diphosphate => all-trans-Decaprenyl diphosphate. trans,trans-Farnesyl diphosphate + 7 Isopentenyl diphosphate <=> all-trans-Decaprenyl diphosphate + 7 Diphosphate (R09249, EC 2.5.1.91). Catalysed by decaprenyl-diphosphate synthase subunit 1: PDSS1 (126014219); decaprenyl-diphosphate synthase subunit 2: PDSS2 (126005885).
trans,trans-Farnesyl diphosphate => S-Farnesyl protein. trans,trans-Farnesyl diphosphate + Protein-cysteine <=> S-Farnesyl protein + Diphosphate (R09844, EC 2.5.1.58). Catalysed by protein farnesyltransferase subunit beta: FNTB (126004137); protein farnesyltransferase/geranylgeranyltransferase type-1 subunit alpha: FNTA (126006444), 126022430, 126024425.
S-Farnesyl protein => Protein C-terminal S-farnesyl-L-cysteine. S-Farnesyl protein + H2O <=> Protein C-terminal S-farnesyl-L-cysteine + Peptide (R09845, EC 3.4.24.84). Catalysed by STE24 endopeptidase: 126004239, ZMPSTE24 (126011112); intramembrane prenyl-peptidase: RCE1 (126018102).
Protein C-terminal S-farnesyl-L-cysteine => Protein C-terminal S-farnesyl-L-cysteine methyl ester. S-Adenosyl-L-methionine + Protein C-terminal S-farnesyl-L-cysteine <=> S-Adenosyl-L-homocysteine + Protein C-terminal S-farnesyl-L-cysteine methyl ester (R04496, EC 2.1.1.100). Catalysed by protein-S-isoprenylcysteine O-methyltransferase: ICMT (126011566).
Farnesylcysteine => 2-trans,6-trans-Farnesal. Farnesylcysteine + Oxygen + H2O <=> 2-trans,6-trans-Farnesal + L-Cysteine + Hydrogen peroxide (R09562, EC 1.8.3.5, 1.8.3.6). Catalysed by prenylcysteine oxidase / farnesylcysteine lyase: PCYOX1 (126024624).

Compounds on the reference map, across all species:
Pyruvate; Acetyl-CoA; D-Glyceraldehyde 3-phosphate; Isopentenyl diphosphate; Dimethylallyl diphosphate; Acetoacetyl-CoA; Geranyl diphosphate; Geranylgeranyl diphosphate; (S)-3-Hydroxy-3-methylglutaryl-CoA; (R)-Mevalonate; trans,trans-Farnesyl diphosphate; (R)-5-Phosphomevalonate; (2E,6E)-Farnesol; (R)-5-Diphosphomevalonate; all-trans-Hexaprenyl diphosphate; cis-1,4-Polyisoprene; 2-trans,6-trans-Farnesal; all-trans-Nonaprenyl diphosphate; all-trans-Octaprenyl diphosphate; all-trans-Heptaprenyl diphosphate; all-trans-Pentaprenyl diphosphate; Protein C-terminal S-farnesyl-L-cysteine; di-trans,poly-cis-Undecaprenyl diphosphate; Protein C-terminal S-farnesyl-L-cysteine methyl ester; Phytyl diphosphate; ditrans,polycis-Polyprenyl diphosphate; Polyprenol; 2-C-Methyl-D-erythritol 4-phosphate; 4-(Cytidine 5'-diphospho)-2-C-methyl-D-erythritol; 2-Phospho-4-(cytidine 5'-diphospho)-2-C-methyl-D-erythritol; 1-Deoxy-D-xylulose 5-phosphate; 2-C-Methyl-D-erythritol 2,4-cyclodiphosphate; 1-Hydroxy-2-methyl-2-butenyl 4-diphosphate; Isoprene; 2-cis,6-trans-Farnesyl diphosphate; all-trans-Decaprenyl diphosphate; trans,octacis-Decaprenyl diphosphate; Farnesylcysteine; 2-cis,6-cis-Farnesyl diphosphate; tritrans,heptacis-Undecaprenyl diphosphate; trans,polycis-Polyprenyl diphosphate; S-Farnesyl protein; trans,trans-Farnesyl phosphate; Isopentenyl phosphate; (R)-Mevalonate 3-phosphate; (R)-Mevalonate 3,5-bisphosphate; trans-Anhydromevalonate 5-phosphate

This pathway is Terpenoid backbone biosynthesis - Suncus etruscus (white-toothed pygmy shrew).
KEGG pathway setr00900
Class: Metabolism > Metabolism of terpenoids and polyketides

Terpenoids, also known as isoprenoids, are a large class of natural products consisting of isoprene (C5) units. There are two biosynthetic pathways, the mevalonate pathway and the non-mevalonate pathway or the MEP/DOXP pathway, for the terpenoid building blocks: isopentenyl diphosphate (IPP) and dimethylallyl diphosphate (DMAPP). The action of prenyltransferases then generates higher-order building blocks: geranyl diphosphate (GPP), farsenyl diphosphate (FPP), and geranylgeranyl diphosphate (GGPP), which are the precursors of monoterpenoids (C10), sesquiterpenoids (C15), and diterpenoids (C20), respectively. Condensation of these building blocks gives rise to the precursors of sterols (C30) and carotenoids (C40). The MEP/DOXP pathway is absent in higher animals and fungi, but in green plants the MEP/DOXP and mevalonate pathways co-exist in separate cellular compartments. The MEP/DOXP pathway, operating in the plastids, is responsible for the formation of essential oil monoterpenes and linalyl acetate, some sesquiterpenes, diterpenes, and carotenoids and phytol. The mevalonate pathway, operating in the cytosol, gives rise to triterpenes, sterols, and most sesquiterpenes.

Modules complete in this genome:
C10-C20 isoprenoid biosynthesis, non-plant eukaryotes (M00367)
C5 isoprenoid biosynthesis, mevalonate pathway (M00095)

Related pathways:
Glycolysis / Gluconeogenesis; Steroid biosynthesis; Ubiquinone and other terpenoid-quinone biosynthesis; Cysteine and methionine metabolism; N-Glycan biosynthesis
